# Systemic lupus erythematosus - Panthera leo (lion)
KEGG pathway plez05322
Organism: Panthera leo (lion) (Eukaryotes > Animals > Mammals > Carnivora)
The steps and any description are KEGG's general ones. This genome's genes are matched to them by orthology.
Class: Human Diseases > Immune disease

Interactions and regulation (reference wiring, genes placed by orthology)
122222684 [IGH] activates the complex of C1S + C1QA/C1QB/C1QC + C1R.
The complex of C1S + C1QA/C1QB/C1QC + C1R activates the complex of 122219722 [C4] + C2.
The complex of 122219722 [C4] + C2 activates 122213849 [C3].
CD80/CD86 activates CD28.
122222684 [IGH] activates FCGR1A/122211825 [FCGR3].

Genes
122221283: cathepsin G [K01319; EC 3.4.21.20]
122213659: leukocyte elastase [K01327; EC 3.4.21.37]
C1R (122224190): complement component 1, r subcomponent [K01330; EC 3.4.21.41]
C1S (122224189): complement component 1, s subcomponent [K01331; EC 3.4.21.42]
C2 (122219715): complement component 2 [K01332; EC 3.4.21.43]
TNF (122219685): tumor necrosis factor superfamily, member 2 [K03156]
CD40 (122215467): tumor necrosis factor receptor superfamily member 5 [K03160]
C1QA (122227170): complement C1q subcomponent subunit A [K03986]
C1QB (122228152): complement C1q subcomponent subunit B [K03987]
C1QC (122227053): complement C1q subcomponent subunit C [K03988]
122219722: complement component 4 [K03989]
122213849: complement C3-like [K03990]
C5 (122204770): complement component 5 [K03994]
C6 (122201900): complement component 6 [K03995]
C7 (122227082): complement component 7 [K03996]
C8A (122227381): complement component 8 subunit alpha [K03997]
C8B (122225882): complement component 8 subunit beta [K03998]
C8G (122205102): complement component 8 subunit gamma [K03999]
C9 (122201920): complement component 9 [K04000]
IFNG (122223669): interferon gamma [K04687]
GRIN2A (122209435): glutamate receptor ionotropic, NMDA 2A [K05209]
GRIN2B (122224274): glutamate receptor ionotropic, NMDA 2B [K05210]
CD80 (122229426): CD80 antigen [K05412]
CD86 (122229975): CD86 antigen [K05413]
IL10 (122212083): interleukin 10 [K05443]
ACTN4 (122208842): (RefSeq) alpha-actinin-4 [K05699]
ACTN1 (122222862): (RefSeq) alpha-actinin-1 isoform X1 [K05699]
122211825: low affinity immunoglobulin gamma Fc receptor III [K06463]
CD28 (122226523): CD28 antigen [K06470]
FCGR1A (122228619): high affinity immunoglobulin gamma Fc receptor I [K06498]
122222684: immunoglobulin heavy chain [K06856]
TRIM21 (122199533): tripartite motif-containing protein 21 [K10651; EC 2.3.2.27]
SNRPB (122215735): small nuclear ribonucleoprotein-associated proteins B and B' isoform X1 [K11086]
SNRPD1 (122203741): small nuclear ribonucleoprotein Sm D1 isoform X1 [K11087]
SNRPD3 (122203817): small nuclear ribonucleoprotein Sm D3 [K11088]
RO60 (122212455): 60 kDa SS-A/Ro ribonucleoprotein [K11089]
SSB (122226215): lupus La protein [K11090]
122219415: histone H2A type 1-B [K11251]
122219425: histone H2A type 1-E-like [K11251]
122228643: histone H2A type 2-B [K11251]
122215784: histone H2B type 3-B [K11252]
122219426: histone H2B type 1-C/E/F/G/I [K11252]
122219430: histone H2B type 1-K [K11252]
122228639: histone H2B type 2-E-like [K11252]
122211672: histone H3.3A [K11253]
122219297: histone H3.1-like [K11253]
122219408: histone H3.1 [K11253]
122219413: histone H3.1 [K11253]
122219452: histone H3.1 [K11253]
122219402: histone H4-like [K11254]
